A KEGG organism pathway
Organism: Staphylococcus hsinchuensis (Prokaryotes > Bacteria > Bacilli > Staphylococcus)
Derived from the reference map by orthology, which does not show that the pathway is active here.
Only part of this genome's gene assignments is listed here.

Reactions
- 4-Methyl-2-oxopentanoate + Thiamin diphosphate => 3-Methyl-1-hydroxybutyl-ThPP. 4-Methyl-2-oxopentanoate + Thiamin diphosphate <=> 3-Methyl-1-hydroxybutyl-ThPP + CO2 (R07601, EC 1.2.4.4). Catalysed by 2-oxoisovalerate dehydrogenase E1 component subunit alpha: QQM35_08720.
- 3-Methyl-1-hydroxybutyl-ThPP + Enzyme N6-(lipoyl)lysine <=> [Dihydrolipoyllysine-residue (2-methylpropanoyl)transferase] S-(3-methylbutanoyl)dihydrolipoyllysine + Thiamin diphosphate (R07602, EC 1.2.4.4). Catalysed by 2-oxoisovalerate dehydrogenase E1 component subunit alpha: QQM35_08720.
- Enzyme N6-(dihydrolipoyl)lysine => Enzyme N6-(lipoyl)lysine. Enzyme N6-(dihydrolipoyl)lysine + NAD+ <=> Enzyme N6-(lipoyl)lysine + NADH + H+ (R07618, EC 1.8.1.4). Catalysed by dihydrolipoyl dehydrogenase: lpdA (QQM35_06850), lpdA (QQM35_08725).
- 3-Methyl-2-oxobutanoic acid + Thiamin diphosphate => 2-Methyl-1-hydroxypropyl-ThPP. 3-Methyl-2-oxobutanoic acid + Thiamin diphosphate <=> 2-Methyl-1-hydroxypropyl-ThPP + CO2 (R07599, EC 1.2.4.4). Catalysed by 2-oxoisovalerate dehydrogenase E1 component subunit alpha: QQM35_08720.
- 2-Methyl-1-hydroxypropyl-ThPP + Enzyme N6-(lipoyl)lysine <=> [Dihydrolipoyllysine-residue (2-methylpropanoyl)transferase] S-(2-methylpropanoyl)dihydrolipoyllysine + Thiamin diphosphate (R07600, EC 1.2.4.4). Catalysed by 2-oxoisovalerate dehydrogenase E1 component subunit alpha: QQM35_08720.
- (S)-3-Methyl-2-oxopentanoic acid + Thiamin diphosphate => 2-Methyl-1-hydroxybutyl-ThPP. (S)-3-Methyl-2-oxopentanoic acid + Thiamin diphosphate <=> 2-Methyl-1-hydroxybutyl-ThPP + CO2 (R07603, EC 1.2.4.4). Catalysed by 2-oxoisovalerate dehydrogenase E1 component subunit alpha: QQM35_08720.
- Enzyme N6-(lipoyl)lysine + 2-Methyl-1-hydroxybutyl-ThPP => [Dihydrolipoyllysine-residue (2-methylpropanoyl)transferase] S-(2-methylbutanoyl)dihydrolipoyllysine + Thiamin diphosphate. 2-Methyl-1-hydroxybutyl-ThPP + Enzyme N6-(lipoyl)lysine <=> [Dihydrolipoyllysine-residue (2-methylpropanoyl)transferase] S-(2-methylbutanoyl)dihydrolipoyllysine + Thiamin diphosphate (R07604, EC 1.2.4.4). Catalysed by 2-oxoisovalerate dehydrogenase E1 component subunit alpha: QQM35_08720.

This pathway is Valine, leucine and isoleucine degradation - Staphylococcus hsinchuensis.
KEGG pathway shsi00280
Class: Metabolism > Amino acid metabolism
